Organism: Maylandia zebra. Proteins placed by automatic annotation (unreviewed entries).

Other members. Genes: ENSMZEG00005004704.1 (A0A3P9B883), ENSMZEG00005028242.1 (A0A3P9DUB9)

Pathway: steroid biosynthesis (lipid metabolism) in Maylandia zebra.
